Organism: Formosa sediminum. Proteins placed by automatic annotation (unreviewed entries).

Member: glucose-6-phosphate isomerase (EC 5.3.1.9). Genes: pgi (FNB79_05315, A0A516GPI9)
  alpha-D-glucose 6-phosphate = beta-D-fructose 6-phosphate [RHEA:11816]
Member: triose-phosphate isomerase (EC 5.3.1.1). Genes: tpiA (FNB79_01155, A0A516GM89)
  D-glyceraldehyde 3-phosphate = dihydroxyacetone phosphate [RHEA:18585]
Member: phosphoenolpyruvate carboxykinase (ATP) (EC 4.1.1.49). Genes: pckA (FNB79_05805, A0A516GPQ2)
  oxaloacetate + ATP = phosphoenolpyruvate + ADP + CO2 [RHEA:18617]

Pathway: gluconeogenesis (carbohydrate biosynthesis) in Formosa sediminum.
